Organism: Ureibacillus massiliensis 4400831 = CIP 108448 = CCUG 49529. Proteins placed by automatic annotation (unreviewed entries).

Sub-pathway: FMN from riboflavin (ATP route)
Step 1 of 1: riboflavin kinase (EC 2.7.1.26); FAD synthase (EC 2.7.7.2). Genes: CD30_01535 (A0A0A3JYF1)
  riboflavin + ATP = FMN + ADP + H(+) [RHEA:14357]
  FMN + ATP + H(+) = FAD + diphosphate [RHEA:17237]

Pathway: FMN biosynthesis (cofactor biosynthesis) in Ureibacillus massiliensis 4400831 = CIP 108448 = CCUG 49529.
